Pathway: Arginine and proline metabolism - Thermaerobacter composti
KEGG pathway tcp00330
Organism: Thermaerobacter composti (Prokaryotes > Bacteria > Clostridia > Thermaerobacter)
The steps and any description are KEGG's general ones. This genome's genes are matched to them by orthology.
Only part of this genome's gene assignments is listed here.
Class: Metabolism > Amino acid metabolism

[Polyamine biosynthesis, arginine => agmatine => putrescine => spermidine (module M00133, complete in this genome)]
1) L-Arginine => Agmatine. L-Arginine <=> Agmatine + CO2 (R00566, EC 4.1.1.19). Catalysed by arginine decarboxylase: Q5761_06860, Q5761_12195.
2) Agmatine => Putrescine. Agmatine + H2O <=> Putrescine + Urea (R01157, EC 3.5.3.11). Catalysed by agmatinase: speB (Q5761_12185).
3) New starting compound: S-Adenosyl-L-methionine => S-Adenosylmethioninamine. S-Adenosyl-L-methionine + H+ <=> S-Adenosylmethioninamine + CO2 (R00178, EC 4.1.1.50). Catalysed by S-adenosylmethionine decarboxylase: speD (Q5761_05415).
4) S-Adenosylmethioninamine + Putrescine => Spermidine. S-Adenosylmethioninamine + Putrescine <=> 5'-Methylthioadenosine + Spermidine (R01920, EC 2.5.1.16). Catalysed by spermidine synthase: speE (Q5761_11540), speE (Q5761_12190).

[Proline degradation, proline => glutamate (module M00970, complete in this genome)]
1) L-Proline => (S)-1-Pyrroline-5-carboxylate. L-Proline + Quinone <=> (S)-1-Pyrroline-5-carboxylate + Hydroquinone (R01253, EC 1.5.5.2). Catalysed by proline dehydrogenase: Q5761_02805.
2) (S)-1-Pyrroline-5-carboxylate <=> L-Glutamate 5-semialdehyde. L-Glutamate 5-semialdehyde <=> (S)-1-Pyrroline-5-carboxylate + H2O (R03314). Non-enzymatic.
3) L-Glutamate 5-semialdehyde => L-Glutamate. L-Glutamate 5-semialdehyde + NADP+ + H2O <=> L-Glutamate + NADPH + H+ (R13148, EC 1.2.1.88). Catalysed by 1-pyrroline-5-carboxylate dehydrogenase: pruA (Q5761_11700).

[Proline metabolism (module M00972, partly present)]
1) L-Ornithine <=> L-Glutamate 5-semialdehyde. Reaction R00667.
2) L-Glutamate 5-semialdehyde <=> (S)-1-Pyrroline-5-carboxylate. L-Glutamate 5-semialdehyde <=> (S)-1-Pyrroline-5-carboxylate + H2O (R03314). Non-enzymatic.
3) (S)-1-Pyrroline-5-carboxylate <=> L-Proline. L-Proline + NAD+ <=> (S)-1-Pyrroline-5-carboxylate + NADH + H+ (R01248, EC 1.5.1.2). Catalysed by pyrroline-5-carboxylate reductase: proC (Q5761_07380). Alternatively: L-Proline + NADP+ <=> (S)-1-Pyrroline-5-carboxylate + NADPH + H+ (R01251, EC 1.5.1.2). Catalysed by pyrroline-5-carboxylate reductase: proC.
4) L-Proline => (S)-1-Pyrroline-5-carboxylate. Reaction R01253 (Q5761_02805), as in step 1 of module M00970.

[Further reactions]
  N4-Acetylaminobutanal => 4-Acetamidobutanoate. N4-Acetylaminobutanal + NAD+ + H2O <=> 4-Acetamidobutanoate + NADH + H+ (R05050, EC 1.2.1.3). Catalysed by aldehyde dehydrogenase (NAD+): Q5761_07790.
  L-Arginine => L-Ornithine. L-Arginine + H2O <=> L-Ornithine + Urea (R00551, EC 3.5.3.1). Catalysed by arginase: rocF (Q5761_10585).
  4-Guanidinobutanamide => 4-Guanidinobutanoate. 4-Guanidinobutanamide + H2O <=> 4-Guanidinobutanoate + Ammonia (R03180, EC 3.5.1.4). Catalysed by amidase: Q5761_09465.
  4-Aminobutyraldehyde => 4-Aminobutanoate. 4-Aminobutyraldehyde + NADP+ + H2O <=> 4-Aminobutanoate + NADPH + H+ (R01986, EC 1.2.1.3). Catalysed by aldehyde dehydrogenase (NAD+): Q5761_07790.
  4-Aminobutyraldehyde => 4-Aminobutanoate. 4-Aminobutyraldehyde + NAD+ + H2O <=> 4-Aminobutanoate + NADH + H+ (R02549, EC 1.2.1.3). Catalysed by aldehyde dehydrogenase (NAD+): Q5761_07790.
  L-Glutamate 5-semialdehyde => L-Glutamate. L-Glutamate 5-semialdehyde + NAD+ + H2O <=> L-Glutamate + NADH + H+ (R00245, EC 1.2.1.88). Catalysed by 1-pyrroline-5-carboxylate dehydrogenase: pruA.
  (S)-1-Pyrroline-5-carboxylate => L-Glutamate. (S)-1-Pyrroline-5-carboxylate + NAD+ + 2 H2O <=> L-Glutamate + NADH + H+ (R00707, EC 1.2.1.88). Catalysed by 1-pyrroline-5-carboxylate dehydrogenase: pruA.
  L-1-Pyrroline-3-hydroxy-5-carboxylate => Hydroxyproline. Hydroxyproline + NAD+ <=> L-1-Pyrroline-3-hydroxy-5-carboxylate + NADH + H+ (R03291, EC 1.5.1.2). Catalysed by pyrroline-5-carboxylate reductase: proC.
  L-1-Pyrroline-3-hydroxy-5-carboxylate => Hydroxyproline. Hydroxyproline + NADP+ <=> L-1-Pyrroline-3-hydroxy-5-carboxylate + NADPH + H+ (R03293, EC 1.5.1.2). Catalysed by pyrroline-5-carboxylate reductase: proC.
  L-4-Hydroxyglutamate semialdehyde => L-erythro-4-Hydroxyglutamate. L-erythro-4-Hydroxyglutamate + NADH + H+ <=> L-4-Hydroxyglutamate semialdehyde + NAD+ + H2O (R05051, EC 1.2.1.88). Catalysed by 1-pyrroline-5-carboxylate dehydrogenase: pruA.
  L-erythro-4-Hydroxyglutamate => (4R)-4-Hydroxy-2-oxoglutarate. L-erythro-4-Hydroxyglutamate + 2-Oxoglutarate <=> (4R)-4-Hydroxy-2-oxoglutarate + L-Glutamate (R05052, EC 2.6.1.1). Catalysed by aspartate aminotransferase: Q5761_01595.
  L-erythro-4-Hydroxyglutamate => (4R)-4-Hydroxy-2-oxoglutarate. D-Aspartate + (4R)-4-Hydroxy-2-oxoglutarate <=> Oxaloacetate + L-erythro-4-Hydroxyglutamate (R05053, EC 2.6.1.21). Catalysed by D-alanine transaminase: dat (Q5761_01370).
  L-1-Pyrroline-3-hydroxy-5-carboxylate => L-erythro-4-Hydroxyglutamate. L-1-Pyrroline-3-hydroxy-5-carboxylate + NAD+ + 2 H2O <=> L-erythro-4-Hydroxyglutamate + NADH + H+ (R04444, EC 1.2.1.88). Catalysed by 1-pyrroline-5-carboxylate dehydrogenase: pruA.
  L-1-Pyrroline-3-hydroxy-5-carboxylate => L-erythro-4-Hydroxyglutamate. L-1-Pyrroline-3-hydroxy-5-carboxylate + NADP+ + 2 H2O <=> L-erythro-4-Hydroxyglutamate + NADPH + H+ (R04445, EC 1.2.1.88). Catalysed by 1-pyrroline-5-carboxylate dehydrogenase: pruA.
  Peptide => L-Proline. Peptide + H2O <=> L-Proline + Peptide (R00135, EC 3.4.11.5). Catalysed by proline iminopeptidase: Q5761_01555.

[Modules complete in this genome]
  Polyamine biosynthesis, arginine => agmatine => putrescine => spermidine (M00133)
  Proline degradation, proline => glutamate (M00970)
